Nicotinate and nicotinamide metabolism in unclassified Clostridiales 2 (metagenomic species pangenome msp_1435)
Subsystem of Gut microbiome atlas model msp_1435, a genome-scale metabolic model of unclassified Clostridiales 2 (metagenomic species pangenome msp_1435). It holds 8 reactions.
The model file names no subsystems; reactions are grouped by the subsystem or pathway that their identifiers have in BiGG, VMH, KEGG or MetaCyc, so a group may be only a fragment of its pathway.

1. Nicotinate D-ribonucleotide:pyrophosphate phosphoribosyltransferase (rxn01265), EC 2.4.2.11
   PPi + Nicotinate ribonucleotide <=> H+ + PRPP + Niacin  (cytosol)

2. Nicotinate D-ribonucleoside:orthophosphate ribosyltransferase (rxn01647), EC 2.4.2.1
   Phosphate + Nicotinate D-ribonucleoside <=> Niacin + Ribose 1-phosphate  (cytosol)

3. N-Ribosylnicotinamide:orthophosphate ribosyltransferase (rxn01646), EC 2.4.2.1
   Phosphate + N-Ribosylnicotinamide <=> Nicotinamide + Ribose 1-phosphate  (cytosol)

4. Nicotinamide amidohydrolase (rxn00938), EC 3.5.1.19
   H2O + Nicotinamide => NH3 + Niacin  (cytosol)

5. Nicotinamide ribonucleotide phosphohydrolase (rxn01670), EC 3.1.3.5
   H2O + Nicotinamide ribonucleotide => Phosphate + H+ + N-Ribosylnicotinamide  (cytosol)

6. ATP:nicotinamide-nucleotide adenylyltransferase (rxn02155), EC 2.7.7.1, 2.7.7.18
   ATP + Nicotinate ribonucleotide <=> PPi + Deamido-NAD  (cytosol)

7. Deamido-NAD+:L-glutamine amido-ligase (AMP-forming) (rxn00190), EC 6.3.5.1
   H2O + ATP + L-Glutamine + Deamido-NAD => NAD + PPi + AMP + L-Glutamate  (cytosol)

8. Nicotinate D-ribonucleotide phosphohydrolase (rxn02400), EC 3.1.3.5
   H2O + Nicotinate ribonucleotide => Phosphate + H+ + Nicotinate D-ribonucleoside  (cytosol)